Fatty acid biosynthesis in Natranaerobius thermophilus JW/NM-WN-LF

Class: Lipid metabolism. Proteins placed by automatic annotation (unreviewed entries).

Member: 3-oxoacyl-[acyl-carrier-protein] reductase (EC 1.1.1.100). Genes: Nther_1360 (B2A2M8), Nther_2742 (B2A2S5)
  a (3R)-hydroxyacyl-[ACP] + NADP(+) = a 3-oxoacyl-[ACP] + NADPH + H(+) [RHEA:17397]
Member: beta-ketoacyl-[acyl-carrier-protein] synthase I (EC 2.3.1.41); beta-ketoacyl-[acyl-carrier-protein] synthase II (EC 2.3.1.179). Genes: Nther_1362 (B2A2N0)
  a fatty acyl-[ACP] + malonyl-[ACP] + H(+) = a 3-oxoacyl-[ACP] + holo-[ACP] + CO2 [RHEA:22836]
  (9Z)-hexadecenoyl-[ACP] + malonyl-[ACP] + H(+) = 3-oxo-(11Z)-octadecenoyl-[ACP] + holo-[ACP] + CO2 [RHEA:55040]
Other members. Genes: Nther_0844 (B2A863)
